L-homocysteine biosynthesis in Rugamonas apoptosis

Class: Amino-acid biosynthesis. Proteins placed by automatic annotation (unreviewed entries).

Sub-pathway: L-homocysteine from S-adenosyl-L-homocysteine
Step 1 of 1: adenosylhomocysteinase (EC 3.13.2.1). Genes: ahcY (H3H39_01245, A0A7W2F5W5)
  S-adenosyl-L-homocysteine + H2O = L-homocysteine + adenosine [RHEA:21708]
